fas
Organism: Danio rerio

Ligands in cell-cell communication lists:
- faslg: listed by ConnectomeDB2025; inferred from the human pair; PMID 12887920, 9126929, 9228058
- tnfsf13: listed by ConnectomeDB2025; inferred from the human pair; PMID 10706119